A KEGG organism pathway
Organism: Staphylococcus felis (Prokaryotes > Bacteria > Bacilli > Staphylococcus)
The steps and any description are KEGG's general ones. This genome's genes are matched to them by orthology.
Only part of this genome's gene assignments is listed here.

Genes
cysE (C7J90_01995): serine O-acetyltransferase [K00640; EC 2.3.1.30]
C7J90_01000: undecaprenyl\/decaprenyl-phosphate alpha-N-acetylglucosaminyl 1-phosphate transferase [K02851; EC 2.7.8.33, 2.7.8.35]

This pathway is Exopolysaccharide biosynthesis - Staphylococcus felis.
KEGG pathway sfq00543
Class: Metabolism > Glycan biosynthesis and metabolism
